A KEGG organism pathway
Organism: Acetobacter ascendens (Prokaryotes > Bacteria > Alphaproteobacteria > Acetobacter)
Projected from a reference pathway through KEGG orthologs, so not all of it need apply to this organism.

Reaction sequence 1 (genes listed for only part of it)
1) Sulfur-carrier protein => Adenylyl-[sulfur-carrier protein]. Reaction R07459. No gene is listed for this step.
2) Adenylyl-[sulfur-carrier protein] => Thiocarboxy-[sulfur-carrier protein]. Reaction R07461. No gene is listed for this step.
3) New starting compound: Glycine => Iminoglycine. Glycine + Oxygen <=> Iminoglycine + Hydrogen peroxide (R07463, EC 1.4.3.19). Catalysed by glycine oxidase: A4S02_03455.
4) 1-Deoxy-D-xylulose 5-phosphate + Iminoglycine + Thiocarboxy-[sulfur-carrier protein] => 2-[(2R,5Z)-2-Carboxy-4-methylthiazol-5(2H)-ylidene]ethyl phosphate. 1-Deoxy-D-xylulose 5-phosphate + Iminoglycine + Thiocarboxy-[sulfur-carrier protein] <=> 2-[(2R,5Z)-2-Carboxy-4-methylthiazol-5(2H)-ylidene]ethyl phosphate + Sulfur-carrier protein + 2 H2O (R10247, EC 2.8.1.10). Catalysed by thiazole synthase: A4S02_03465.
5) 2-[(2R,5Z)-2-Carboxy-4-methylthiazol-5(2H)-ylidene]ethyl phosphate => 2-(2-Carboxy-4-methylthiazol-5-yl)ethyl phosphate. Reaction R09977. No gene is listed for this step.
6) New starting compound: Aminoimidazole ribotide => 4-Amino-2-methyl-5-(phosphooxymethyl)pyrimidine. Aminoimidazole ribotide + S-Adenosyl-L-methionine <=> 4-Amino-2-methyl-5-(phosphooxymethyl)pyrimidine + 5'-Deoxyadenosine + L-Methionine + Formate + CO (R03472, EC 4.1.99.17). Catalysed by phosphomethylpyrimidine synthase: A4S02_13240.
7) 4-Amino-2-methyl-5-(phosphooxymethyl)pyrimidine => 4-Amino-5-hydroxymethyl-2-methylpyrimidine diphosphate. ATP + 4-Amino-2-methyl-5-(phosphooxymethyl)pyrimidine <=> ADP + 4-Amino-5-hydroxymethyl-2-methylpyrimidine diphosphate (R04509, EC 2.7.4.7). Catalysed by hydroxymethylpyrimidine/phosphomethylpyrimidine kinase: A4S02_04670.
8) 4-Amino-5-hydroxymethyl-2-methylpyrimidine diphosphate + 2-(2-Carboxy-4-methylthiazol-5-yl)ethyl phosphate => Thiamin monophosphate. 4-Amino-5-hydroxymethyl-2-methylpyrimidine diphosphate + 2-(2-Carboxy-4-methylthiazol-5-yl)ethyl phosphate <=> Thiamin monophosphate + Diphosphate + CO2 (R10712, EC 2.5.1.3). Catalysed by thiamine-phosphate pyrophosphorylase: A4S02_03470, A4S02_11230.
9) Thiamin monophosphate => Thiamin diphosphate. ATP + Thiamin monophosphate <=> ADP + Thiamin diphosphate (R00617, EC 2.7.4.16). Catalysed by thiamine-monophosphate kinase: A4S02_04230.

Reaction sequence 2 (genes listed for only part of it)
1) 5-(2-Hydroxyethyl)-4-methylthiazole => 4-Methyl-5-(2-phosphooxyethyl)thiazole. Reaction R04448. No gene is listed for this step.
2) New starting compound: 4-Amino-5-hydroxymethyl-2-methylpyrimidine => 4-Amino-2-methyl-5-(phosphooxymethyl)pyrimidine. ATP + 4-Amino-5-hydroxymethyl-2-methylpyrimidine <=> ADP + 4-Amino-2-methyl-5-(phosphooxymethyl)pyrimidine (R03471, EC 2.7.1.49). Catalysed by hydroxymethylpyrimidine/phosphomethylpyrimidine kinase: A4S02_04670.
3) 4-Amino-2-methyl-5-(phosphooxymethyl)pyrimidine => 4-Amino-5-hydroxymethyl-2-methylpyrimidine diphosphate. Reaction R04509 (A4S02_04670), as in step 7 of reaction sequence 1.
4) 4-Amino-5-hydroxymethyl-2-methylpyrimidine diphosphate + 4-Methyl-5-(2-phosphooxyethyl)thiazole => Thiamin monophosphate. 4-Amino-5-hydroxymethyl-2-methylpyrimidine diphosphate + 4-Methyl-5-(2-phosphooxyethyl)thiazole <=> Diphosphate + Thiamin monophosphate (R03223, EC 2.5.1.3). Catalysed by thiamine-phosphate pyrophosphorylase: A4S02_03470, A4S02_11230.

Further reactions
Thiamin diphosphate => Thiamin triphosphate. Thiamin diphosphate + ADP <=> Thiamin triphosphate + AMP (R11319, EC 2.7.4.3). Catalysed by adenylate kinase: A4S02_02705.
D-Glyceraldehyde 3-phosphate + Pyruvate => 1-Deoxy-D-xylulose 5-phosphate. Pyruvate + D-Glyceraldehyde 3-phosphate <=> 1-Deoxy-D-xylulose 5-phosphate + CO2 (R05636, EC 2.2.1.7). Catalysed by 1-deoxy-D-xylulose-5-phosphate synthase: A4S02_05585, A4S02_10180.
[Enzyme]-cysteine + L-Cysteine => [Enzyme]-S-sulfanylcysteine. [Enzyme]-cysteine + L-Cysteine <=> [Enzyme]-S-sulfanylcysteine + L-Alanine (R07460, EC 2.8.1.7). Catalysed by cysteine desulfurase: A4S02_11815, A4S02_11820.

This pathway is Thiamine metabolism - Acetobacter ascendens.
KEGG pathway aasc00730
Class: Metabolism > Metabolism of cofactors and vitamins
